RNA biosynthesis > RNA polymerase II-dependent transcription > transcription initiation > TATA box-binding protein (TBP) regulation > NC2 regulator heterodimer > component beta
Triticum turgidum, MapMan bin assignment (PLAZA 5.0)

Identifier: 15.3.3.6.1.2
Parent bin: RNA biosynthesis > RNA polymerase II-dependent transcription > transcription initiation > TATA box-binding protein (TBP) regulation > NC2 regulator heterodimer

Genes assigned to this bin (2):
- TRITD3Av1G252950
- TRITD3Bv1G245850
